One subsystem of EMBL GEMs Jeotgalibaca dankookensis EX 07, a genome-scale metabolic model of Jeotgalibaca dankookensis EX 07: 4 reactions and 2 genes.
The model file names no subsystems; reactions are grouped by the subsystem or pathway that their identifiers have in BiGG, VMH, KEGG or MetaCyc, so a group may be only a fragment of its pathway.

1. L-alanine dehydrogenase, EC 1.4.1.1
   L-Alanine + H2O + NAD+ => H+ + NADH + Ammonium + Pyruvate  (cytosol)
   Genes: WP_062470307.1

2. Phenylacetate-CoA ligase (indoleacetate)
   ATP + CoA + Indole 3 acetate => AMP + Diphosphate + S-2-(indol-3-yl)acetyl-CoA  (cytosol)

3. Pyridoxal-5-phosphate synthase
   Glyceraldehyde 3-phosphate + L-Glutamine + Alpha-D-Ribose 5-phosphate => L-Glutamate + H+ + 3 H2O + Phosphate + Pyridoxal 5'-phosphate  (cytosol)

4. Ornithine transacetylase, EC 2.3.1.35
   N2-Acetyl-L-ornithine + L-Glutamate <=> N-Acetyl-L-glutamate + Ornithine  (cytosol)
   Genes: WP_062468174.1

Genes: WP_062470307.1, WP_062468174.1

Subsystem: Amino Acid Metabolism